A KEGG organism pathway
Organism: Alkalilimnicola ehrlichii (Prokaryotes > Bacteria > other Gammaproteobacteria > Alkalilimnicola)
Genes are placed on KEGG's reference pathway by orthology. The organism may not use every step.

## Reaction sequence 1
1) Acetyl-CoA <=> Acetyl phosphate. Acetyl-CoA + Orthophosphate <=> CoA + Acetyl phosphate (R00230, EC 2.3.1.8). Catalysed by phosphate acetyltransferase: Mlg_2378.
2) Acetyl phosphate <=> Acetate. ATP + Acetate <=> ADP + Acetyl phosphate (R00315, EC 2.7.2.1). Catalysed by acetate kinase: Mlg_2377.

## Further reactions
L-Glutamate => 2-Oxoglutarate. L-Glutamate + NAD+ + H2O <=> 2-Oxoglutarate + Ammonia + NADH + H+ (R00243, EC 1.4.1.2). Catalysed by glutamate dehydrogenase: Mlg_2779.
Taurine => 5-L-Glutamyl-taurine. (5-L-Glutamyl)-peptide + Taurine <=> Peptide + 5-L-Glutamyl-taurine (R01687, EC 2.3.2.2). Catalysed by gamma-glutamyltranspeptidase / glutathione hydrolase: Mlg_0917, Mlg_2514, Mlg_2654.

The pathway described above: Taurine and hypotaurine metabolism - Alkalilimnicola ehrlichii
KEGG pathway aeh00430
Class: Metabolism > Metabolism of other amino acids

## Modules complete in this genome
Phosphate acetyltransferase-acetate kinase pathway, acetyl-CoA => acetate (M00579)
